Fatty acid biosynthesis (mitochondrial) in Vitis vinifera

Organism: Vitis vinifera. PlantSEED functional roles with their genes and reactions; genes were assigned by protein similarity to curated Arabidopsis enzymes.

Malonyl CoA-acyl carrier protein transacylase (EC 2.3.1.39)
  genes: GSVIVT01024639001
  H+ + Malonyl-CoA + ACP <=> CoA + Malonyl-acyl-carrierprotein-
3-oxoacyl-[acyl-carrier-protein] synthase, KASII (EC 2.3.1.179)
  genes: GSVIVT01015032001, GSVIVT01016710001
  2 H+ + Malonyl-CoA + Palmitoyl-ACP <=> CoA + CO2 + 3-Oxostearoyl-[acp]

Class: Fatty acids

MetaCyc pathways covered: fatty acid biosynthesis (plant mitochondria)